MapMan bin: Amino acid metabolism > biosynthesis > glutamate family > glutamate-derived amino acids > proline
Species: Beta vulgaris
Database: MapMan bin assignment (PLAZA 5.0)
Identifier: 4.1.1.1.4
Parent bin: Amino acid metabolism > biosynthesis > glutamate family > glutamate-derived amino acids
Child terms with annotated genes: Amino acid metabolism > biosynthesis > glutamate family > glutamate-derived amino acids > proline > main pathway (6); Amino acid metabolism > biosynthesis > glutamate family > glutamate-derived amino acids > proline > alternative pathway (1)

Amino acid metabolism > biosynthesis > glutamate family > glutamate-derived amino acids > proline > main pathway (6):
EL10Ac2g03194, EL10Ac2g03195, EL10Ac2g04689, EL10Ac3g07192, EL10Ac7g17447, EL10Ac8g19928

Amino acid metabolism > biosynthesis > glutamate family > glutamate-derived amino acids > proline > alternative pathway (1):
EL10Ac8g19645
